Pathway: Pantothenate and CoA biosynthesis - Salinispira pacifica
KEGG pathway slr00770
Organism: Salinispira pacifica (Prokaryotes > Bacteria > Spirochaetota > Salinispira)
Projected from a reference pathway through KEGG orthologs, so not all of it need apply to this organism.
Class: Metabolism > Metabolism of cofactors and vitamins

Coenzyme A biosynthesis, pantothenate => CoA (module M00120, complete in this genome):
1. Pantothenate => D-4'-Phosphopantothenate. ATP + Pantothenate <=> ADP + D-4'-Phosphopantothenate (R03018, EC 2.7.1.33). Catalysed by type III pantothenate kinase: L21SP2_2241.
2. D-4'-Phosphopantothenate => (R)-4'-Phosphopantothenoyl-L-cysteine. CTP + D-4'-Phosphopantothenate + L-Cysteine <=> CMP + Diphosphate + (R)-4'-Phosphopantothenoyl-L-cysteine (R04231, EC 6.3.2.5). Catalysed by phosphopantothenoylcysteine decarboxylase / phosphopantothenate---cysteine ligase: L21SP2_0946.
3. (R)-4'-Phosphopantothenoyl-L-cysteine => Pantetheine 4'-phosphate. (R)-4'-Phosphopantothenoyl-L-cysteine <=> Pantetheine 4'-phosphate + CO2 (R03269, EC 4.1.1.36). Catalysed by phosphopantothenoylcysteine decarboxylase / phosphopantothenate---cysteine ligase: L21SP2_0946.
4. Pantetheine 4'-phosphate <=> Dephospho-CoA. ATP + Pantetheine 4'-phosphate <=> Diphosphate + Dephospho-CoA (R03035, EC 2.7.7.3). Catalysed by pantetheine-phosphate adenylyltransferase: L21SP2_1751.
5. Dephospho-CoA => CoA. ATP + Dephospho-CoA <=> ADP + CoA (R00130, EC 2.7.1.24). Catalysed by dephospho-CoA kinase: L21SP2_0291.

Further reactions:
L-Valine <=> 3-Methyl-2-oxobutanoic acid. L-Valine + 2-Oxoglutarate <=> 3-Methyl-2-oxobutanoic acid + L-Glutamate (R01214, EC 2.6.1.42). Catalysed by branched-chain amino acid aminotransferase: L21SP2_0188.
3-Aminopropanal => beta-Alanine. 3-Aminopropanal + NAD+ + H2O <=> beta-Alanine + NADH + H+ (R00904, EC 1.2.1.3). Catalysed by aldehyde dehydrogenase (NAD+): L21SP2_3032.
CoA + Apo-[acyl-carrier protein] => Acyl-carrier protein + Adenosine 3',5'-bisphosphate. CoA + Apo-[acyl-carrier protein] <=> Adenosine 3',5'-bisphosphate + Acyl-carrier protein (R01625, EC 2.7.8.7, 2.7.8.-). Catalysed by holo-[acyl-carrier protein] synthase: L21SP2_2414; 4'-phosphopantetheinyl transferase: L21SP2_0426.
Pyruvate => (S)-2-Acetolactate. (S)-2-Acetolactate + CO2 <=> 2 Pyruvate (R00226, EC 2.2.1.6). Catalysed by acetolactate synthase I/II/III large subunit: L21SP2_1902; acetolactate synthase I/III small subunit: L21SP2_1903.
(R)-2,3-Dihydroxy-3-methylbutanoate => 3-Methyl-2-oxobutanoic acid. (R)-2,3-Dihydroxy-3-methylbutanoate <=> 3-Methyl-2-oxobutanoic acid + H2O (R04441, EC 4.2.1.9). Catalysed by dihydroxy-acid dehydratase: L21SP2_1284, L21SP2_2769.
Pantetheine => Pantetheine 4'-phosphate. ATP + Pantetheine <=> ADP + Pantetheine 4'-phosphate (R02971, EC 2.7.1.33). Catalysed by type III pantothenate kinase: L21SP2_2241.
N-((R)-Pantothenoyl)-L-cysteine => (R)-4'-Phosphopantothenoyl-L-cysteine. ATP + N-((R)-Pantothenoyl)-L-cysteine <=> ADP + (R)-4'-Phosphopantothenoyl-L-cysteine (R04391, EC 2.7.1.33). Catalysed by type III pantothenate kinase: L21SP2_2241.

Modules complete in this genome:
Coenzyme A biosynthesis, pantothenate => CoA (M00120)
